Organism: Magnolia biondii
Source: MapMan bin assignment (PLAZA 5.0)

Biotin subunit (1):
MBI13_g34301_MAGBIO

Biotin carboxyl carrier subunit (2):
MBI19_g03791_MAGBIO, MBI07_g00619_MAGBIO

Regulatory subunit (1):
MBI15_g28857_MAGBIO

MapMan bin: Lipid metabolism > fatty acid biosynthesis > acetyl-CoA carboxylation > polymeric acetyl-CoA carboxylase complex > BC-BCCP-BADC subcomplex
Identifier: 5.1.3.2.3
Parent bin: Lipid metabolism > fatty acid biosynthesis > acetyl-CoA carboxylation > polymeric acetyl-CoA carboxylase complex
Child terms with annotated genes: Lipid metabolism > fatty acid biosynthesis > acetyl-CoA carboxylation > polymeric acetyl-CoA carboxylase complex > BC-BCCP-BADC subcomplex > biotin carboxylase subunit (BC) (1); Lipid metabolism > fatty acid biosynthesis > acetyl-CoA carboxylation > polymeric acetyl-CoA carboxylase complex > BC-BCCP-BADC subcomplex > biotin carboxyl carrier subunit (BCCP) (2); Lipid metabolism > fatty acid biosynthesis > acetyl-CoA carboxylation > polymeric acetyl-CoA carboxylase complex > BC-BCCP-BADC subcomplex > regulatory subunit (BADC) (1)
